# Monobactam biosynthesis - Novosphingobium ginsenosidimutans
KEGG pathway ngf00261
Organism: Novosphingobium ginsenosidimutans (Prokaryotes > Bacteria > Alphaproteobacteria > Novosphingobium)
Genes are placed on KEGG's reference pathway by orthology. The organism may not use every step.
Class: Metabolism > Biosynthesis of other secondary metabolites

Reactions
L-Aspartate => 4-Phospho-L-aspartate. ATP + L-Aspartate <=> ADP + 4-Phospho-L-aspartate (R00480, EC 2.7.2.4). Catalysed by aspartate kinase: FRF71_03180.
Sulfate => Adenylyl sulfate. ATP + Sulfate <=> Diphosphate + Adenylyl sulfate (R00529, EC 2.7.7.4). Catalysed by bifunctional enzyme CysN/CysC: cysN (FRF71_10230), cysN (FRF71_13070); sulfate adenylyltransferase subunit 2: cysD (FRF71_10225), cysD (FRF71_13065).
Pyruvate + L-Aspartate 4-semialdehyde => (2S,4S)-4-Hydroxy-2,3,4,5-tetrahydrodipicolinate. L-Aspartate 4-semialdehyde + Pyruvate <=> (2S,4S)-4-Hydroxy-2,3,4,5-tetrahydrodipicolinate + H2O (R10147, EC 4.3.3.7). Catalysed by 4-hydroxy-tetrahydrodipicolinate synthase: FRF71_00280.
(2S,4S)-4-Hydroxy-2,3,4,5-tetrahydrodipicolinate => 2,3,4,5-Tetrahydrodipicolinate. 2,3,4,5-Tetrahydrodipicolinate + NAD+ + H2O <=> (2S,4S)-4-Hydroxy-2,3,4,5-tetrahydrodipicolinate + NADH + H+ (R04198, EC 1.17.1.8). Catalysed by 4-hydroxy-tetrahydrodipicolinate reductase: FRF71_03820.
(2S,4S)-4-Hydroxy-2,3,4,5-tetrahydrodipicolinate => 2,3,4,5-Tetrahydrodipicolinate. 2,3,4,5-Tetrahydrodipicolinate + NADP+ + H2O <=> (2S,4S)-4-Hydroxy-2,3,4,5-tetrahydrodipicolinate + NADPH + H+ (R04199, EC 1.17.1.8). Catalysed by 4-hydroxy-tetrahydrodipicolinate reductase: FRF71_03820.

Other genes on the map
FRF71_01075: aspartate-semialdehyde dehydrogenase [K00133; EC 1.2.1.11]
FRF71_10405: aspartate-semialdehyde dehydrogenase [K00133; EC 1.2.1.11]
